Organism: Trichophyton equinum CBS 127.97. Proteins placed by automatic annotation (unreviewed entries).

Other members. Genes: TEQG_03115 (F2PQB5)

Pathway: 7,8-dihydroneopterin triphosphate biosynthesis (cofactor biosynthesis) in Trichophyton equinum CBS 127.97.
